Pathway: Glycerolipid metabolism - Actinospongiicola halichondriae
KEGG pathway ahai00561
Organism: Actinospongiicola halichondriae (Prokaryotes > Bacteria > Actinomycetota > Actinospongiicola)
The steps and any description are KEGG's general ones. This genome's genes are matched to them by orthology.
Only part of this genome's gene assignments is listed here.
Class: Metabolism > Lipid metabolism

## Reactions
  D-Glyceraldehyde <=> D-Glycerate. D-Glyceraldehyde + NAD+ + H2O <=> D-Glycerate + NADH + H+ (R01752, EC 1.2.1.3). Catalysed by aldehyde dehydrogenase (NAD+): AB8619_01885.
  Acyl-[acyl-carrier protein] => Acyl phosphate. Acyl-[acyl-carrier protein] + Orthophosphate <=> Acyl phosphate + Acyl-carrier protein (R12240, EC 2.3.1.274). Catalysed by phosphate acyltransferase: plsX (AB8619_05300).
